Path2Models BMID000000141470: Carbon fixation pathways in prokaryotes
Organism: Gibberella zeae (strain PH-1 / ATCC MYA-4620 / FGSC 9075 / NRRL 31084)
24 reactions and 46 genes.
The model assigns no subsystems; reactions are grouped by the KEGG pathway of their KEGG reaction, so a group may be only a fragment of its pathway. Arrows are two-way because the pipeline did not curate directions.

1. Succinate:CoA ligase (ADP-forming), EC 6.2.1.4, 6.2.1.5
   ADP + phosphate + succinyl-CoA(5-) <=> CoA + succinate(2-) + ATP  (intracellular)
   Genes: FG02030_1 or FG07898_1 or FG10885_1

2. Succinate:(acceptor) oxidoreductase, EC 1.3.5.1, 1.3.99.1
   H(+) + succinate(2-) + FAD <=> H(+) + FADH2 + fumarate(2-)  (intracellular)
   Genes: FG00743_1 or FG05610_1 or FG07361_1 or FG09012_1

3. (S)-malate hydro-lyase (fumarate-forming), EC 4.2.1.2
   H2O + fumarate(2-) <=> (S)-malate  (intracellular)
   Genes: FG08712_1

4. (S)-malate:NAD+ oxidoreductase, EC 1.1.1.299, 1.1.1.37, 1.1.1.38
   H(+) + NADH(2-) + oxaloacetate <=> NAD(+) + (S)-malate  (intracellular)
   Genes: FG02461_1 or FG02504_1

5. (S)-3-Hydroxybutanoyl-CoA:NAD+ oxidoreductase, EC 1.1.1.157, 1.1.1.211, 1.1.1.35
   H(+) + NADH(2-) + acetoacetyl-CoA(4-) <=> (S)-3-hydroxybutanoyl-CoA(4-) + NAD(+)  (intracellular)
   Genes: FG00090_1 or FG06813_1

6. 5-methyltetrahydrofolate:NAD+ oxidoreductase, EC 1.5.1.20
   H(+) + NADH(2-) + (6R)-5,10-methylenetetrahydrofolate <=> 5-methyltetrahydrofolate(2-) + NAD(+)  (intracellular)
   Genes: FG07127_1 or FG09572_1

7. isocitrate hydro-lyase (cis-aconitate-forming), EC 4.2.1.3
   H2O + cis-aconitate(3-) <=> isocitrate(3-)  (intracellular)
   Genes: FG07953_1 or FG10198_1

8. Isocitrate:NADP+ oxidoreductase (decarboxylating), EC 1.1.1.42
   CO(2) + 2-oxoglutarate + NADPH <=> NADP(+) + isocitrate(3-)  (intracellular)
   Genes: FG10347_1 or FG05733_1 or FG09580_1

9. 3-hydroxypropionate:NADP+ oxidoreductase, EC 1.1.1.-, 1.1.1.298
   H(+) + 3-oxopropanoate + NADPH <=> NADP(+) + 3-hydroxypropanoate  (intracellular)
   Genes: FG03648_1

10. 3-oxopropanoate:NADP+ oxidoreductase (CoA-malonylating), EC 1.2.1.-, 1.2.1.18, 1.2.1.75
   H(+) + malonyl-CoA(5-) + NADPH <=> CoA + 3-oxopropanoate + NADP(+)  (intracellular)
   Genes: FG00490_1 or FG01826_1

11. 5,10-methylenetetrahydrofolate:NADP+ oxidoreductase, EC 1.5.1.5
   (6R)-5,10-methylenetetrahydrofolate + NADP(+) <=> (6R)-5,10-methenyltetrahydrofolate + NADPH  (intracellular)
   Genes: FG10267_1 or FG00417_1

12. 5,10-Methenyltetrahydrofolate 5-hydrolase (decyclizing), EC 3.5.4.9, 6.3.4.3
   H2O + (6R)-5,10-methenyltetrahydrofolate <=> H(+) + 10-formyltetrahydrofolate(2-)  (intracellular)
   Genes: FG10267_1

13. Formate:tetrahydrofolate ligase (ADP-forming), EC 3.5.4.9, 6.3.4.3
   ATP + formate + (6S)-5,6,7,8-tetrahydrofolate <=> 10-formyltetrahydrofolate(2-) + ADP + phosphate  (intracellular)
   Genes: FG10267_1 or FG00969_1 or FG08429_1

14. citrate hydro-lyase (cis-aconitate-forming), EC 4.2.1.3, 4.2.1.4
   H2O + cis-aconitate(3-) <=> citrate  (intracellular)
   Genes: FG07953_1 or FG10198_1

15. acetyl-CoA:oxaloacetate C-acetyltransferase [(pro-S)-carboxymethyl-forming, ADP-phosphorylating], EC 2.3.3.8, 4.1.3.6
   CoA + citrate + ATP <=> acetyl-CoA(4-) + oxaloacetate + ADP + phosphate  (intracellular)
   Genes: FG06039_1 or FG00175_1 or FG01422_1 or FG02352_1

16. Acetate:CoA ligase (AMP-forming), EC 6.2.1.1
   diphosphate(3-) + AMP + acetyl-CoA(4-) <=> CoA + acetate + ATP  (intracellular)
   Genes: FG00330_1 or FG01743_1

17. ATP:acetate phosphotransferase, EC 2.7.2.1, 2.7.2.15
   acetyl phosphate(2-) + ADP <=> acetate + ATP  (intracellular)
   Genes: FG01297_1

18. Acetyl-CoA:acetyl-CoA C-acetyltransferase, EC 2.3.1.16, 2.3.1.9
   CoA + acetoacetyl-CoA(4-) <=> 2 acetyl-CoA(4-)  (intracellular)
   Genes: FG05087_1 or FG09321_1

19. Acetyl-CoA:carbon-dioxide ligase (ADP-forming), EC 6.4.1.2
   H(+) + malonyl-CoA(5-) + ADP + phosphate <=> acetyl-CoA(4-) + ATP + bicarbonate  (intracellular)
   Genes: FG06580_1

20. Pyruvate:carbon-dioxide ligase (ADP-forming), EC 6.4.1.1
   pyruvate + ATP + bicarbonate <=> H(+) + oxaloacetate + ADP + phosphate  (intracellular)
   Genes: FG07075_1

21. phosphate:oxaloacetate carboxy-lyase (adding phosphate;phosphoenolpyruvate-forming), EC 4.1.1.31
   H(+) + oxaloacetate + phosphate <=> CO(2) + H2O + phosphoenolpyruvate  (intracellular)
   Genes: FG08601_1

22. pyruvate:ferredoxin 2-oxidoreductase (CoA-acetylating), EC 1.2.7.-, 1.2.7.1
   H(+) + CO(2) + reduced ferredoxin + acetyl-CoA(4-) <=> CoA + oxidized ferredoxin + pyruvate  (intracellular)
   Genes: FG02782_1 or FG04171_1 or FG05454_1 or FG09844_1

23. 2-oxoglutarate:ferredoxin oxidoreductase (decarboxylating), EC 1.2.7.3
   2 H(+) + CO(2) + 2 reduced ferredoxin + succinyl-CoA(5-) <=> CoA + 2 oxidized ferredoxin + 2-oxoglutarate  (intracellular)
   Genes: FG04309_1 or FG07970_1 or FG09844_1

24. ATP:pyruvate,water phosphotransferase, EC 2.7.9.2
   H2O + pyruvate + ATP <=> 2 H(+) + AMP + phosphoenolpyruvate + phosphate  (intracellular)
   Genes: FG10445_1 or FG07528_1

Genes: FG00330_1, FG01743_1, FG02030_1, FG07898_1, FG10885_1, FG06039_1, FG00175_1, FG01422_1, FG02352_1, FG08712_1, FG07953_1, FG10198_1, FG02461_1, FG02504_1, FG07075_1, FG00090_1, FG06813_1, FG05087_1, FG09321_1, FG03648_1, FG01297_1, FG10347_1, FG05733_1, FG09580_1, FG10445_1, FG07528_1, FG06580_1, FG00490_1, FG01826_1, FG07127_1, FG09572_1, FG10267_1, FG00417_1, FG00969_1, FG08429_1, FG02782_1, FG04171_1, FG05454_1, FG09844_1, FG08601_1, FG04309_1, FG07970_1, FG00743_1, FG05610_1, FG07361_1, FG09012_1